Sulfur metabolism - Pseudomonas hefeiensis
KEGG pathway phef00920
Organism: Pseudomonas hefeiensis (Prokaryotes > Bacteria > other Gammaproteobacteria > Pseudomonas)
Genes are placed on KEGG's reference pathway by orthology. The organism may not use every step.
Class: Metabolism > Energy metabolism

[Assimilatory sulfate reduction, sulfate => H2S (module M00176, complete in this genome)]
Step 1: Sulfate <=> Adenylyl sulfate. ATP + Sulfate <=> Diphosphate + Adenylyl sulfate (R00529, EC 2.7.7.4). Catalysed by bifunctional enzyme CysN/CysC: cysN (PSH57_04545); sulfate adenylyltransferase subunit 2: cysD (PSH57_04540).
Step 2: Adenylyl sulfate => 3'-Phosphoadenylyl sulfate. ATP + Adenylyl sulfate <=> ADP + 3'-Phosphoadenylyl sulfate (R00509, EC 2.7.1.25). Catalysed by adenylylsulfate kinase: cysC (PSH57_02610); bifunctional enzyme CysN/CysC: cysN.
Step 3: 3'-Phosphoadenylyl sulfate => Sulfite. Thioredoxin + 3'-Phosphoadenylyl sulfate <=> Thioredoxin disulfide + Sulfite + Adenosine 3',5'-bisphosphate (R02021, EC 1.8.4.8). Catalysed by phosphoadenosine phosphosulfate reductase: PSH57_08445.
Step 4: Sulfite <=> Hydrogen sulfide. Hydrogen sulfide + 3 NADP+ + 3 H2O <=> Sulfite + 3 NADPH + 3 H+ (R00858, EC 1.8.1.2). Catalysed by sulfite reductase (NADPH) flavoprotein alpha-component: PSH57_04200; sulfite reductase (NADPH) hemoprotein beta-component: PSH57_10300.

[Further reactions]
* 3-(Methylthio)propanoyl-CoA => 3-(Methylthio)acryloyl-CoA. 3-(Methylthio)propanoyl-CoA + Acceptor <=> 3-(Methylthio)acryloyl-CoA + Reduced acceptor (R11130, EC 1.3.99.41). Catalysed by 3-(methylsulfanyl)propanoyl-CoA dehydrogenase: PSH57_26385, PSH57_26390, PSH57_26400.
* O-Acetyl-L-serine + Hydrogen sulfide => L-Cysteine. O-Acetyl-L-serine + Hydrogen sulfide <=> L-Cysteine + Acetate (R00897, EC 2.5.1.47). Catalysed by cysteine synthase: PSH57_22555.
* Thiosulfate => Tetrathionate. 2 Thiosulfate + 2 Ferricytochrome c <=> Tetrathionate + 2 Ferrocytochrome c (R00029, EC 1.8.2.2). Catalysed by thiosulfate dehydrogenase: PSH57_12700.
* Thiosulfate => Sulfate. Thiosulfate + 5 H2O + 8 Ferricytochrome c <=> 2 Sulfate + 8 Ferrocytochrome c + 10 H+ (R10151). Catalysed by sulfur-oxidizing protein SoxY: PSH57_16015.
* 3'-Phosphoadenylyl sulfate => Adenylyl sulfate. 3'-Phosphoadenylyl sulfate + H2O <=> Adenylyl sulfate + Orthophosphate (R00508, EC 3.1.3.7). Catalysed by 3'(2'), 5'-bisphosphate nucleotidase: cysQ (PSH57_01555).
* O-Succinyl-L-homoserine + Hydrogen sulfide => Succinate + L-Homocysteine. O-Succinyl-L-homoserine + Hydrogen sulfide <=> L-Homocysteine + Succinate (R01288, EC 2.5.1.-). Catalysed by O-succinylhomoserine sulfhydrylase: PSH57_19320.
* Hydrogen sulfide => Polysulfide. n Hydrogen sulfide + n Quinone <=> Polysulfide + n Hydroquinone (R10152, EC 1.8.5.4). Catalysed by sulfide:quinone oxidoreductase: PSH57_12660.
* Thiosulfate => Sulfite. Thiosulfate + Cyanide ion <=> Sulfite + Thiocyanate (R01931, EC 2.8.1.1). Catalysed by thiosulfate/3-mercaptopyruvate sulfurtransferase: rhdA (PSH57_02740), PSH57_27210; thiosulfate sulfurtransferase: glpE (PSH57_26255).
* L-Homoserine => O-Succinyl-L-homoserine. Succinyl-CoA + L-Homoserine <=> CoA + O-Succinyl-L-homoserine (R01777, EC 2.3.1.46). Catalysed by homoserine O-acetyltransferase/O-succinyltransferase: PSH57_27115.

[Other genes on the map]
* PSH57_01040: sulfate ABC transporter substrate-binding protein [K23163]
* cysT (PSH57_01045): sulfate ABC transporter permease subunit CysT [K02046]
* cysW (PSH57_01050): sulfate ABC transporter permease subunit CysW [K02047]
* PSH57_01055: sulfate ABC transporter ATP-binding protein [K02045; EC 7.3.2.3]
* cysK (PSH57_21355): cysteine synthase

[Modules complete in this genome]
* Assimilatory sulfate reduction, sulfate => H2S (M00176)
